EMBL GEMs Massilia yuzhufengensis CGMCC 1 12041: Vitamins and Cofactor Biosynthesis
Organism: Massilia yuzhufengensis CGMCC 1 12041
6 reactions and 4 genes.
The model file names no subsystems; reactions are grouped by the subsystem or pathway that their identifiers have in BiGG, VMH, KEGG or MetaCyc, so a group may be only a fragment of its pathway.

1. Acyl Carrier Protein Synthase, EC 3.6.1.-
   CoA + H2O => 2 H+ + Pantetheine 4'-phosphate + Adenosine 3',5'-bisphosphate  (cytosol)
   Genes: WP_091876273.1

2. Hydroxymethylpyrimidine kinase (CTP)
   4-Amino-5-hydroxymethyl-2-methylpyrimidine + CTP => 4-Amino-2-methyl-5-phosphomethylpyrimidine + CDP + H+  (cytosol)
   Genes: WP_091874167.1

3. Hydroxymethylpyrimidine kinase (UTP)
   4-Amino-5-hydroxymethyl-2-methylpyrimidine + UTP => 4-Amino-2-methyl-5-phosphomethylpyrimidine + H+ + UDP  (cytosol)
   Genes: WP_091874167.1

4. Hydroxymethylpyrimidine kinase (GTP)
   4-Amino-5-hydroxymethyl-2-methylpyrimidine + GTP => 4-Amino-2-methyl-5-phosphomethylpyrimidine + GDP + H+  (cytosol)
   Genes: WP_091874167.1

5. 2C-methyl-D-erythritol 2,4 cyclodiphosphate dehydratase
   2-C-methyl-D-erythritol 2,4-cyclodiphosphate + H+ + Ferredoxin (reduced form 4:2) => 1-hydroxy-2-methyl-2-(E)-butenyl 4-diphosphate + H2O + Ferredoxin (oxidized form 4:2)  (cytosol)
   Genes: WP_091872264.1

6. Phosphopantothenate-cysteine ligase, EC 6.3.2.5
   D-4'-Phosphopantothenate + CTP + L-Cysteine => N-((R)-4-Phosphopantothenoyl)-L-cysteine + CDP + H+ + Phosphate  (cytosol)
   Genes: WP_091872981.1